A KEGG organism pathway
Organism: Arthrobacter gengyunqii (Prokaryotes > Bacteria > Actinomycetota > Arthrobacter)
Genes are placed on KEGG's reference pathway by orthology. The organism may not use every step.

Reactions
- L-Methionine => S-Adenosyl-L-methionine. Orthophosphate + Diphosphate + S-Adenosyl-L-methionine <=> ATP + L-Methionine + H2O (R00177, EC 2.5.1.6). Catalysed by S-adenosylmethionine synthetase: metK (MUG94_09875).
- cis-beta-D-Glucosyl-2-hydroxycinnamate => cis-2-Hydroxycinnamate. cis-beta-D-Glucosyl-2-hydroxycinnamate + H2O <=> cis-2-Hydroxycinnamate + D-Glucose (R04998, EC 3.2.1.21). Catalysed by beta-glucosidase: MUG94_03090, MUG94_09345; beta-glucosidase: MUG94_09240.
- 3-Dehydroshikimate => 3,5-Dehydroshikimate. 3-Dehydroshikimate + NADP+ <=> 3,5-Dehydroshikimate + NADPH + H+ (R12885, EC 1.1.1.25). Catalysed by shikimate dehydrogenase: MUG94_13525.

This pathway is Biosynthesis of various plant secondary metabolites - Arthrobacter gengyunqii.
KEGG pathway ageg00999
Class: Metabolism > Biosynthesis of other secondary metabolites
